Organism: Shimia litoralis. Proteins placed by automatic annotation (unreviewed entries).

Sub-pathway: sirohydrochlorin from precorrin-2
Step 1 of 1: precorrin-2 dehydrogenase (EC 1.3.1.76). Genes: cobA (FAP39_13405, A0A4U7MXP1)
  precorrin-2 + NAD(+) = sirohydrochlorin + NADH + 2 H(+) [RHEA:15613]

Not placed at a step:
Other members. Genes: cobA (FAP39_15650, A0A4U7MVF1), cobA (FAP39_05545, A0A4U7N7D5)

Pathway: siroheme biosynthesis (porphyrin-containing compound metabolism) in Shimia litoralis.
